Pathway: Pentose and glucuronate interconversions - Oncorhynchus nerka (sockeye salmon)
KEGG pathway one00040
Organism: Oncorhynchus nerka (sockeye salmon) (Eukaryotes > Animals > Fishes > other Teleostei)
Projected from a reference pathway through KEGG orthologs, so not all of it need apply to this organism.
Class: Metabolism > Carbohydrate metabolism

Glucuronate pathway (uronate pathway) (module M00014, complete in this genome):
(1) UDP-glucose <=> UDP-glucuronate. UDP-glucose + H2O + 2 NAD+ <=> UDP-glucuronate + 2 NADH + 2 H+ (R00286, EC 1.1.1.22). Catalysed by UDPglucose 6-dehydrogenase: 115101431, 115136406.
(2) UDP-glucuronate <=> beta-D-Glucuronoside. UDP-glucuronate + ROH <=> UDP + beta-D-Glucuronoside (R01383, EC 2.4.1.17). Catalysed by glucuronosyltransferase: 115105666, 115112194, 115113613, 115114346, 115116354, 115118706, 115121523, 115121524, 115122635, 115122716, 115122717, 115131067, 115133621, 115138006, 115145134.
(3) beta-D-Glucuronoside => D-Glucuronate. H2O + beta-D-Glucuronoside <=> D-Glucuronate + Alcohol (R01478, EC 3.2.1.31). Catalysed by beta-glucuronidase: 115105382, 115136236; klotho: kl (115124247).
(4) D-Glucuronate <=> L-Gulonate. L-Gulonate + NADP+ <=> D-Glucuronate + NADPH + H+ (R01481, EC 1.1.1.2). Catalysed by alcohol dehydrogenase (NADP+): 115108631, 115140150, akr1a1b (115145365).
(5) L-Gulonate <=> 3-Dehydro-L-gulonate. L-Gulonate + NAD+ <=> 3-Dehydro-L-gulonate + NADH + H+ (R02640, EC 1.1.1.45). Catalysed by L-gulonate 3-dehydrogenase: cryl1 (115112116).
(6) 3-Dehydro-L-gulonate <=> L-Xylulose. 3-Dehydro-L-gulonate <=> L-Xylulose + CO2 (R01905, EC 4.1.1.34). Catalysed by dehydro-L-gulonate decarboxylase: bkgd (115105546).
(7) L-Xylulose <=> Xylitol. Xylitol + NADP+ <=> L-Xylulose + NADPH + H+ (R01904, EC 1.1.1.10). Catalysed by L-xylulose reductase: dcxr (115144261).
(8) Xylitol <=> D-Xylulose. Xylitol + NAD+ <=> D-Xylulose + NADH + H+ (R01896, EC 1.1.1.14). Catalysed by L-iditol 2-dehydrogenase: 115112173, 115113591.
(9) D-Xylulose <=> D-Xylulose 5-phosphate. ATP + D-Xylulose <=> ADP + D-Xylulose 5-phosphate (R01639, EC 2.7.1.17). Catalysed by xylulokinase: xylb (115130191).

Further reactions:
D-Glucose 1-phosphate => UDP-glucose. UTP + D-Glucose 1-phosphate <=> Diphosphate + UDP-glucose (R00289, EC 2.7.7.9). Catalysed by UTP--glucose-1-phosphate uridylyltransferase: 115103854, 115103897.
D-Glucuronate <=> D-Glucuronate 1-phosphate. ATP + D-Glucuronate <=> ADP + D-Glucuronate 1-phosphate (R01476, EC 2.7.1.43). Catalysed by glucuronokinase: gkup (115141705).
Xylitol <=> D-Xylose. Xylitol + NADP+ <=> D-Xylose + NADPH + H+ (R01431, EC 1.1.1.21). Catalysed by aldehyde reductase: 115106928, 115133187.
D-Xylose => D-Xylonolactone. D-Xylose + NADP+ <=> D-Xylonolactone + NADPH + H+ (R01430, EC 1.1.1.179). Catalysed by dihydrodiol dehydrogenase / D-xylose 1-dehydrogenase (NADP): 115112200, 115112529, 115115747.
D-Xylose <=> D-Xylulose (R01432, EC 5.3.1.5). Catalysed by xylose isomerase: 115140934.
D-Ribulose 5-phosphate <=> D-Xylulose 5-phosphate (R01529, EC 5.1.3.1). Catalysed by ribulose-phosphate 3-epimerase: rpe (115115934).
D-Ribulose <=> D-Ribulose 5-phosphate. ATP + D-Ribulose <=> ADP + D-Ribulose 5-phosphate (R01526, EC 2.7.1.47). Catalysed by D-ribulokinase: fggy (115114612).
L-Arabitol <=> L-Arabinose. L-Arabitol + NAD+ <=> L-Arabinose + NADH + H+ (R01758, EC 1.1.1.21). Catalysed by aldehyde reductase: 115106928, 115133187.
L-Arabitol <=> L-Arabinose. L-Arabitol + NADP+ <=> L-Arabinose + NADPH + H+ (R01759, EC 1.1.1.21). Catalysed by aldehyde reductase: 115106928, 115133187.
D-Ribitol 5-phosphate <=> CDP-ribitol. CTP + D-Ribitol 5-phosphate <=> Diphosphate + CDP-ribitol (R02921, EC 2.7.7.40). Catalysed by D-ribitol-5-phosphate cytidylyltransferase: 115141141.

Compounds on the reference map, across all species:
Pyruvate; 2-Oxoglutarate; UDP-glucose; D-Glucose 1-phosphate; Glycerone phosphate; Glycerol; UDP-glucuronate; D-Xylose; D-Glucuronate; D-Ribulose 5-phosphate; 2-Dehydro-3-deoxy-D-gluconate; D-Arabinose; D-Xylulose 5-phosphate; L-Arabinose; Glycolaldehyde; D-Ribulose; D-Xylulose; L-Xylulose; D-Galacturonate; Xylitol; 2,5-Dioxopentanoate; Pectate; Ribitol; D-Lyxose; D-Xylonate; L-Ribulose; D-Mannonate; L-Arabitol; D-Tagaturonate; 3-Dehydro-L-gulonate; Pectin; CDP-ribitol; L-Gulonate; D-Altronate; D-Fructuronate; D-Ribitol 5-phosphate; L-Ribulose 5-phosphate; L-Lyxose; D-Arabitol; D-Xylonolactone; Digalacturonate; L-Glyceraldehyde; D-Xylono-1,4-lactone; beta-D-Glucuronoside; L-Xylulose 5-phosphate; 2-Dehydro-3-deoxy-D-xylonate; 5-Dehydro-4-deoxy-D-glucuronate; (4S)-4,6-Dihydroxy-2,5-dioxohexanoate; (4R,5S)-4,5,6-Trihydroxy-2,3-dioxohexanoate; D-Glucuronate 1-phosphate; L-Xylonate; L-Lyxonate; 4-(4-Deoxy-alpha-D-gluc-4-enuronosyl)-D-galacturonate; L-Xylulose 1-phosphate; 3-Dehydro-L-gulonate 6-phosphate; L-Galactonate; 2-Dehydro-3-deoxy-L-galactonate; 3,6-Anhydro-alpha-L-galactopyranose; 3,6-Anhydro-L-galactonate; D-Ribulose 1-phosphate; 4-Deoxy-L-threo-hex-4-enopyranuronate

Modules complete in this genome:
Glucuronate pathway (uronate pathway) (M00014)

Related pathways:
Glycolysis / Gluconeogenesis; Citrate cycle (TCA cycle); Pentose phosphate pathway; Galactose metabolism; Ascorbate and aldarate metabolism; Amino sugar and nucleotide sugar metabolism; Glycerolipid metabolism; Inositol phosphate metabolism; Riboflavin metabolism
